Methylglyoxal Metabolism in Youngiibacter fragilis 232 1
Subsystem of EMBL GEMs Youngiibacter fragilis 232 1, a genome-scale metabolic model of Youngiibacter fragilis 232 1. It holds 4 reactions and 7 genes.
The model file names no subsystems; reactions are grouped by the subsystem or pathway that their identifiers have in BiGG, VMH, KEGG or MetaCyc, so a group may be only a fragment of its pathway.

reaction | equation | compartment | EC | gene rule | PMID
Methylglyoxal synthase | Dihydroxyacetone phosphate → Methylglyoxal + Phosphate | cytosol | 4.2.3.3 | WP_023388387.1 or WP_023388760.1 (can also be spontaneous) | -
Aldose reductase (methylglyoxal) | H+ + Methylglyoxal + Nicotinamide adenine dinucleotide phosphate - reduced → Acetol + Nicotinamide adenine dinucleotide phosphate | cytosol | 1.1.1.- | WP_023383167.1 or WP_023384671.1 | -
Lactoylglutathione lyase | Reduced glutathione + Methylglyoxal → (R)-S-Lactoylglutathione | cytosol | 4.4.1.5 | WP_023385403.1 or WP_023386419.1 | -
Hydroxyacylglutathione hydrolase | H2O + (R)-S-Lactoylglutathione → Reduced glutathione + H+ + D-Lactate | cytosol | 3.1.2.6 | WP_040907481.1 | -